L-tryptophan biosynthesis in Hyphomonas beringensis

Class: Amino-acid biosynthesis. Proteins placed by automatic annotation (unreviewed entries).

Sub-pathway: L-tryptophan from chorismate
Step 1 of 5: anthranilate synthase (EC 4.1.3.27). Genes: trpE (HY29_00140, A0A062UM60)
  chorismate + L-glutamine = anthranilate + pyruvate + L-glutamate + H(+) [RHEA:21732]
Step 2 of 5: anthranilate phosphoribosyltransferase (EC 2.4.2.18). Genes: trpD (HY29_00155, A0A062UHM1)
  N-(5-phospho-beta-D-ribosyl)anthranilate + diphosphate = 5-phospho-alpha-D-ribose 1-diphosphate + anthranilate [RHEA:11768]
Step 3 of 5: phosphoribosylanthranilate isomerase (EC 5.3.1.24). Genes: trpF (HY29_09955, A0A062UH54)
  N-(5-phospho-beta-D-ribosyl)anthranilate = 1-(2-carboxyphenylamino)-1-deoxy-D-ribulose 5-phosphate [RHEA:21540]
Step 4 of 5: indole-3-glycerol-phosphate synthase (EC 4.1.1.48). Genes: trpC (HY29_00160, A0A062UKU9)
  1-(2-carboxyphenylamino)-1-deoxy-D-ribulose 5-phosphate + H(+) = (1S,2R)-1-C-(indol-3-yl)glycerol 3-phosphate + CO2 + H2O [RHEA:23476]
Step 5 of 5: tryptophan synthase (EC 4.2.1.20). Genes: trpA (HY29_09975, A0A062UDY2), trpB (HY29_09960, A0A062UIF8)
  (1S,2R)-1-C-(indol-3-yl)glycerol 3-phosphate + L-serine = D-glyceraldehyde 3-phosphate + L-tryptophan + H2O [RHEA:10532]
